Organism: Chenopodium quinoa
Source: MapMan bin assignment (PLAZA 5.0)

Genes assigned to this bin (3):
- AUR62037339
- LOC110716736 (uncharacterized membrane protein At1g16860-like)
- LOC110717039 (uncharacterized membrane protein At1g16860-like)

MapMan bin: Cell wall organisation > cellulose > cellulose synthase complex (CSC) > CSC trafficking > regulatory protein (SHOU4)
Identifier: 21.1.1.3.1
Parent bin: Cell wall organisation > cellulose > cellulose synthase complex (CSC) > CSC trafficking
